D-gluconate degradation in Monilinia vaccinii-corymbosi

Class: Carbohydrate acid metabolism. Proteins placed by automatic annotation (unreviewed entries).

Member: gluconokinase (EC 2.7.1.12). Genes: DSL72_003444 (A0A8A3P906)
  D-gluconate + ATP = 6-phospho-D-gluconate + ADP + H(+) [RHEA:19433]
